# beta-Alanine metabolism - Vibrio pomeroyi YSX02
KEGG pathway vpx00410
Organism: Vibrio pomeroyi YSX02
The steps and any description are KEGG's general ones. This genome's genes are matched to them by orthology.
Only part of this genome's gene assignments is listed here.
Class: Metabolism > Metabolism of other amino acids

## Reactions
* Propenoyl-CoA <=> 3-Hydroxypropionyl-CoA. 3-Hydroxypropionyl-CoA <=> Propenoyl-CoA + H2O (R03045, EC 4.2.1.17). Catalysed by 3-hydroxyacyl-CoA dehydrogenase / enoyl-CoA hydratase / 3-hydroxybutyryl-CoA epimerase: fadJ (L0992_04460); 3-hydroxyacyl-CoA dehydrogenase / enoyl-CoA hydratase / 3-hydroxybutyryl-CoA epimerase / enoyl-CoA isomerase: fadB (L0992_00085).
* beta-Alanine => Pantothenate. ATP + (R)-Pantoate + beta-Alanine <=> AMP + Diphosphate + Pantothenate (R02473, EC 6.3.2.1). Catalysed by pantoate--beta-alanine ligase: panC (L0992_13225).
